Riboflavin metabolism - Lycium barbarum (goji berry)
KEGG pathway lbb00740
Organism: Lycium barbarum (goji berry) (Eukaryotes > Plants > Eudicots > Nightshade family)
Derived from the reference map by orthology, which does not show that the pathway is active here.
Class: Metabolism > Metabolism of cofactors and vitamins

## Riboflavin biosynthesis, plants and bacteria, GTP => riboflavin/FMN/FAD (module M00125, complete in this genome)
1. GTP => 2,5-Diamino-6-(5-phospho-D-ribosylamino)pyrimidin-4(3H)-one. GTP + 4 H2O <=> Formate + 2,5-Diamino-6-(5-phospho-D-ribosylamino)pyrimidin-4(3H)-one + 2 Orthophosphate (R00425, EC 3.5.4.25). Catalysed by 3,4-dihydroxy 2-butanone 4-phosphate synthase / GTP cyclohydrolase II: 132614056, 132598816, 132643516.
2. 2,5-Diamino-6-(5-phospho-D-ribosylamino)pyrimidin-4(3H)-one => 5-Amino-6-(5'-phosphoribosylamino)uracil. 2,5-Diamino-6-(5-phospho-D-ribosylamino)pyrimidin-4(3H)-one + H2O <=> 5-Amino-6-(5'-phosphoribosylamino)uracil + Ammonia (R03459, EC 3.5.4.26). Catalysed by diaminohydroxyphosphoribosylaminopyrimidine deaminase / 5-amino-6-(5-phosphoribosylamino)uracil reductase: 132645589, 132613784.
3. 5-Amino-6-(5'-phosphoribosylamino)uracil => 5-Amino-6-(5'-phospho-D-ribitylamino)uracil. 5-Amino-6-(5'-phospho-D-ribitylamino)uracil + NADP+ <=> 5-Amino-6-(5'-phosphoribosylamino)uracil + NADPH + H+ (R03458, EC 1.1.1.193). Catalysed by diaminohydroxyphosphoribosylaminopyrimidine deaminase / 5-amino-6-(5-phosphoribosylamino)uracil reductase: 132645589, 132613784.
4. 5-Amino-6-(5'-phospho-D-ribitylamino)uracil => 5-Amino-6-(1-D-ribitylamino)uracil. 5-Amino-6-(5'-phospho-D-ribitylamino)uracil + H2O <=> 5-Amino-6-(1-D-ribitylamino)uracil + Orthophosphate (R07280, EC 3.1.3.104). Catalysed by FMN hydrolase / 5-amino-6-(5-phospho-D-ribitylamino)uracil phosphatase: 132640052; 5-amino-6-(5-phospho-D-ribitylamino)uracil phosphatase: 132634895.
5. New starting compound: D-Ribulose 5-phosphate => L-3,4-Dihydroxybutan-2-one 4-phosphate. D-Ribulose 5-phosphate <=> L-3,4-Dihydroxybutan-2-one 4-phosphate + Formate (R07281, EC 4.1.99.12). Catalysed by 3,4-dihydroxy 2-butanone 4-phosphate synthase / GTP cyclohydrolase II: 132614056, 132598816, 132643516.
6. 5-Amino-6-(1-D-ribitylamino)uracil + L-3,4-Dihydroxybutan-2-one 4-phosphate => 6,7-Dimethyl-8-(D-ribityl)lumazine. 5-Amino-6-(1-D-ribitylamino)uracil + L-3,4-Dihydroxybutan-2-one 4-phosphate <=> 6,7-Dimethyl-8-(D-ribityl)lumazine + 2 H2O + Orthophosphate (R04457, EC 2.5.1.78). Catalysed by 6,7-dimethyl-8-ribityllumazine synthase: 132604297, 132604299, 132609264.
7. 6,7-Dimethyl-8-(D-ribityl)lumazine => Riboflavin. 2 6,7-Dimethyl-8-(D-ribityl)lumazine <=> Riboflavin + 5-Amino-6-(1-D-ribitylamino)uracil (R00066, EC 2.5.1.9). Catalysed by riboflavin synthase: 132616501, 132617280.
8. Riboflavin => FMN. ATP + Riboflavin <=> ADP + FMN (R00549, EC 2.7.1.26). Catalysed by riboflavin kinase / FMN hydrolase: 132618640, 132622454.
9. FMN => FAD. ATP + FMN <=> Diphosphate + FAD (R00161, EC 2.7.7.2). Catalysed by FAD synthetase: 132614500.

## Further reactions
  FMN => Riboflavin. FMN + H2O <=> Riboflavin + Orthophosphate (R00548, EC 3.1.3.102, 3.1.3.2). Catalysed by tartrate-resistant acid phosphatase type 5: 132614028, 132632347, 132615398, 132602411; FMN hydrolase / 5-amino-6-(5-phospho-D-ribitylamino)uracil phosphatase: 132640052; riboflavin kinase / FMN hydrolase: 132618640, 132622454.
  FAD => FMN. FAD + H2O <=> AMP + FMN (R00160, EC 3.6.1.18, 3.6.1.9). Catalysed by ectonucleotide pyrophosphatase/phosphodiesterase family member 1/3: 132616833; ADP-ribose/FAD diphosphatase: 132635625.
  Prenol => Dimethylallyl phosphate. Prenol + ATP <=> Dimethylallyl phosphate + ADP (R12897, EC 2.7.1.-). Catalysed by hydroxyethylthiazole kinase: 132640301.

## Compounds on the reference map, across all species
FAD; GTP; FMN; D-Ribulose 5-phosphate; Dimethylallyl diphosphate; Riboflavin; Ribitol; Reduced riboflavin; 5-Amino-6-(5'-phosphoribosylamino)uracil; 2,5-Diamino-6-(5-phospho-D-ribosylamino)pyrimidin-4(3H)-one; FADH2; Prenol; Lumichrome; Reduced FMN; Dimethylbenzimidazole; 6,7-Dimethyl-8-(D-ribityl)lumazine; 5-Amino-6-(5'-phospho-D-ribitylamino)uracil; 5-Amino-6-(1-D-ribitylamino)uracil; 7-Hydroxy-6-methyl-8-ribityllumazine; L-3,4-Dihydroxybutan-2-one 4-phosphate; 2-Amino-5-formylamino-6-(5-phospho-D-ribosylamino)pyrimidin-4(3H)-one; 2,5-Diamino-6-(5-phospho-D-ribitylamino)pyrimidin-4(3H)-one; Dimethylallyl phosphate; Prenylated FMNH2

## Modules complete in this genome
  Riboflavin biosynthesis, plants and bacteria, GTP => riboflavin/FMN/FAD (M00125)

## Related pathways
  Pentose phosphate pathway; Pentose and glucuronate interconversions; Purine metabolism; Porphyrin metabolism; Terpenoid backbone biosynthesis
